MapMan bin: Multi-process regulation > Programmed Cell Death (PCD) system > PCD regulatory protein (CAD1)
Species: Hordeum vulgare
Database: MapMan bin assignment (PLAZA 5.0)
Identifier: 27.2.11
Parent bin: Multi-process regulation > Programmed Cell Death (PCD) system

Genes assigned to this bin (2):
- Horvu_MOREX_3H01G429300
- Horvu_MOREX_4H01G152200
